# Pinene, camphor and geraniol degradation - Tardiphaga robiniae
KEGG pathway trb00907
Organism: Tardiphaga robiniae (Prokaryotes > Bacteria > Alphaproteobacteria > Tardiphaga)
The steps and any description are KEGG's general ones. This genome's genes are matched to them by orthology.
Class: Metabolism > Metabolism of terpenoids and polyketides

## Reactions
  3-Hydroxy-3-(4-methylpent-3-en-1-yl)glutaryl-CoA => 7-Methyl-3-oxo-6-octenoyl-CoA. 3-Hydroxy-3-(4-methylpent-3-en-1-yl)glutaryl-CoA <=> 7-Methyl-3-oxo-6-octenoyl-CoA + Acetate (R08090, EC 4.1.3.4). Catalysed by hydroxymethylglutaryl-CoA lyase: HB776_08310.
  (2E)-5-Methylhexa-2,4-dienoyl-CoA => 3-Hydroxy-5-methylhex-4-enoyl-CoA. (2E)-5-Methylhexa-2,4-dienoyl-CoA + H2O <=> 3-Hydroxy-5-methylhex-4-enoyl-CoA (R08093, EC 4.2.1.17). Catalysed by enoyl-CoA hydratase: HB776_04080; 3-hydroxyacyl-CoA dehydrogenase / enoyl-CoA hydratase / 3-hydroxybutyryl-CoA epimerase: HB776_26505, HB776_27915.
  3-Hydroxy-5-methylhex-4-enoyl-CoA => 5-Methyl-3-oxo-4-hexenoyl-CoA. 3-Hydroxy-5-methylhex-4-enoyl-CoA + NAD+ <=> 5-Methyl-3-oxo-4-hexenoyl-CoA + NADH + H+ (R08094, EC 1.1.1.35). Catalysed by 3-hydroxyacyl-CoA dehydrogenase / enoyl-CoA hydratase / 3-hydroxybutyryl-CoA epimerase: HB776_26505, HB776_27915.
  cis-2-Methyl-5-isopropylhexa-2,5-dienoyl-CoA => 3-Hydroxy-2,6-dimethyl-5-methylene-heptanoyl-CoA. cis-2-Methyl-5-isopropylhexa-2,5-dienoyl-CoA + H2O <=> 3-Hydroxy-2,6-dimethyl-5-methylene-heptanoyl-CoA (R06411, EC 4.2.1.17). Catalysed by enoyl-CoA hydratase: HB776_04080; 3-hydroxyacyl-CoA dehydrogenase / enoyl-CoA hydratase / 3-hydroxybutyryl-CoA epimerase: HB776_26505, HB776_27915.
  trans-2-Methyl-5-isopropylhexa-2,5-dienoyl-CoA => 3-Hydroxy-2,6-dimethyl-5-methylene-heptanoyl-CoA. trans-2-Methyl-5-isopropylhexa-2,5-dienoyl-CoA + H2O <=> 3-Hydroxy-2,6-dimethyl-5-methylene-heptanoyl-CoA (R06412, EC 4.2.1.17). Catalysed by enoyl-CoA hydratase: HB776_04080; 3-hydroxyacyl-CoA dehydrogenase / enoyl-CoA hydratase / 3-hydroxybutyryl-CoA epimerase: HB776_26505, HB776_27915.
